N-acetylneuraminate metabolism in Nonomuraea deserti

Class: Amino-sugar metabolism. Proteins placed by automatic annotation (unreviewed entries).

Member: N-acylneuraminate cytidylyltransferase (EC 2.7.7.43). Genes: E1292_42930 (A0A4R4ULE8)
  an N-acylneuraminate + CTP = a CMP-N-acyl-beta-neuraminate + diphosphate [RHEA:11344]
